# Allograft rejection - Panthera leo (lion)
KEGG pathway plez05330
Organism: Panthera leo (lion) (Eukaryotes > Animals > Mammals > Carnivora)
Derived from the reference map by orthology, which does not show that the pathway is active here.
Class: Human Diseases > Immune disease

Interactions and regulation (reference wiring, genes placed by orthology):
  CD80/CD86 activates CD28.
  FASLG activates FAS.
  122222684 [IGH] binds 122219667 [MHC1]/122219668 [MHC1]/122219678 [MHC1].

Genes:
  TNF (122219685): tumor necrosis factor superfamily, member 2 [K03156]
  CD40 (122215467): tumor necrosis factor receptor superfamily member 5 [K03160]
  FASLG (122211888): tumor necrosis factor ligand superfamily member 6 [K04389]
  FAS (122201774): tumor necrosis factor receptor superfamily member 6 [K04390]
  IFNG (122223669): interferon gamma [K04687]
  IL12A (122230030): interleukin 12A [K05406]
  CD80 (122229426): CD80 antigen [K05412]
  CD86 (122229975): CD86 antigen [K05413]
  IL12B (122225218): interleukin 12B [K05425]
  IL5 (122200306): interleukin 5 [K05428]
  IL2 (122217892): interleukin 2 [K05429]
  IL4 (122229968): interleukin 4 [K05430]
  IL10 (122212083): interleukin 10 [K05443]
  CD28 (122226523): CD28 antigen [K06470]
  122219667: DLA class I histocompatibility antigen, A9/A9 alpha chain-like [K06751]
  122219668: DLA class I histocompatibility antigen, A9/A9 alpha chain-like [K06751]
  122219678: class I histocompatibility antigen, Gogo-B*0103 alpha chain-like isoform X1 [K06751]
  122222684: immunoglobulin heavy chain [K06856]
  PRF1 (122202447): perforin 1 [K07818]
